Biosynthesis of unsaturated fatty acids - Gorilla gorilla gorilla (western lowland gorilla)
KEGG pathway ggo01040
Organism: Gorilla gorilla gorilla (western lowland gorilla) (Eukaryotes > Animals > Mammals > Primates)
Genes are placed on KEGG's reference pathway by orthology. The organism may not use every step.
Class: Metabolism > Lipid metabolism

## beta-Oxidation, peroxisome, VLCFA (module M00861, complete in this genome)
1) (6Z,9Z,12Z,15Z,18Z,21Z)-Tetracosahexaenoyl-CoA => (2E,6Z,9Z,12Z,15Z,18Z,21Z)-Tetracosaheptaenoyl-CoA. (6Z,9Z,12Z,15Z,18Z,21Z)-Tetracosahexaenoyl-CoA + Oxygen <=> (2E,6Z,9Z,12Z,15Z,18Z,21Z)-Tetracosaheptaenoyl-CoA + Hydrogen peroxide (R07934, EC 1.3.3.6). Catalysed by acyl-CoA oxidase: ACOX3 (101152360), ACOX1 (101145668).
2) (2E,6Z,9Z,12Z,15Z,18Z,21Z)-Tetracosaheptaenoyl-CoA => (3R,6Z,9Z,12Z,15Z,18Z,21Z)-3-Hydroxytetracosahexaenoyl-CoA. (3R,6Z,9Z,12Z,15Z,18Z,21Z)-3-Hydroxytetracosahexaenoyl-CoA <=> (2E,6Z,9Z,12Z,15Z,18Z,21Z)-Tetracosaheptaenoyl-CoA + H2O (R07935, EC 4.2.1.119). Catalysed by (3R)-3-hydroxyacyl-CoA dehydrogenase / 3a,7a,12a-trihydroxy-5b-cholest-24-enoyl-CoA hydratase / enoyl-CoA hydratase 2: HSD17B4 (101129538).
3) (3R,6Z,9Z,12Z,15Z,18Z,21Z)-3-Hydroxytetracosahexaenoyl-CoA => (6Z,9Z,12Z,15Z,18Z,21Z)-3-Oxotetracosahexaenoyl-CoA. (3R,6Z,9Z,12Z,15Z,18Z,21Z)-3-Hydroxytetracosahexaenoyl-CoA + NAD+ <=> (6Z,9Z,12Z,15Z,18Z,21Z)-3-Oxotetracosahexaenoyl-CoA + NADH + H+ (R07936, EC 1.1.1.-). Catalysed by (3R)-3-hydroxyacyl-CoA dehydrogenase / 3a,7a,12a-trihydroxy-5b-cholest-24-enoyl-CoA hydratase / enoyl-CoA hydratase 2: HSD17B4.
4) (6Z,9Z,12Z,15Z,18Z,21Z)-3-Oxotetracosahexaenoyl-CoA => (4Z,7Z,10Z,13Z,16Z,19Z)-Docosahexaenoyl-CoA. (4Z,7Z,10Z,13Z,16Z,19Z)-Docosahexaenoyl-CoA + Acetyl-CoA <=> CoA + (6Z,9Z,12Z,15Z,18Z,21Z)-3-Oxotetracosahexaenoyl-CoA (R07937, EC 2.3.1.16, 2.3.1.176). Catalysed by acetyl-CoA acyltransferase 1: ACAA1 (101141231); sterol carrier protein 2: SCP2 (101143883).
5) New starting compound: (6Z,9Z,12Z,15Z,18Z)-Tetracosapentaenoyl-CoA => (2E,6Z,9Z,12Z,15Z,18Z)-Tetracosahexaenoyl-CoA. (6Z,9Z,12Z,15Z,18Z)-Tetracosapentaenoyl-CoA + Oxygen <=> (2E,6Z,9Z,12Z,15Z,18Z)-Tetracosahexaenoyl-CoA + Hydrogen peroxide (R07950, EC 1.3.3.6). Catalysed by acyl-CoA oxidase: ACOX3, ACOX1.
6) (2E,6Z,9Z,12Z,15Z,18Z)-Tetracosahexaenoyl-CoA => (3R,6Z,9Z,12Z,15Z,18Z)-3-Hydroxytetracosapentaenoyl-CoA. (3R,6Z,9Z,12Z,15Z,18Z)-3-Hydroxytetracosapentaenoyl-CoA <=> (2E,6Z,9Z,12Z,15Z,18Z)-Tetracosahexaenoyl-CoA + H2O (R07951, EC 4.2.1.119). Catalysed by (3R)-3-hydroxyacyl-CoA dehydrogenase / 3a,7a,12a-trihydroxy-5b-cholest-24-enoyl-CoA hydratase / enoyl-CoA hydratase 2: HSD17B4.
7) (3R,6Z,9Z,12Z,15Z,18Z)-3-Hydroxytetracosapentaenoyl-CoA => (6Z,9Z,12Z,15Z,18Z)-3-Oxotetracosapentaenoyl-CoA. (3R,6Z,9Z,12Z,15Z,18Z)-3-Hydroxytetracosapentaenoyl-CoA + NAD+ <=> (6Z,9Z,12Z,15Z,18Z)-3-Oxotetracosapentaenoyl-CoA + NADH + H+ (R07952, EC 1.1.1.-). Catalysed by (3R)-3-hydroxyacyl-CoA dehydrogenase / 3a,7a,12a-trihydroxy-5b-cholest-24-enoyl-CoA hydratase / enoyl-CoA hydratase 2: HSD17B4.
8) (6Z,9Z,12Z,15Z,18Z)-3-Oxotetracosapentaenoyl-CoA => (4Z,7Z,10Z,13Z,16Z)-Docosapentaenoyl-CoA. (4Z,7Z,10Z,13Z,16Z)-Docosapentaenoyl-CoA + Acetyl-CoA <=> CoA + (6Z,9Z,12Z,15Z,18Z)-3-Oxotetracosapentaenoyl-CoA (R07953, EC 2.3.1.16, 2.3.1.176). Catalysed by acetyl-CoA acyltransferase 1: ACAA1; sterol carrier protein 2: SCP2.

## Further reactions
* (4Z,7Z,10Z,13Z,16Z,19Z)-Docosahexaenoyl-CoA => (4Z,7Z,10Z,13Z,16Z,19Z)-Docosahexaenoic acid. (4Z,7Z,10Z,13Z,16Z,19Z)-Docosahexaenoyl-CoA + H2O <=> CoA + (4Z,7Z,10Z,13Z,16Z,19Z)-Docosahexaenoic acid (R08180, EC 3.1.2.2). Catalysed by acyl-coenzyme A thioesterase 1/2/4: ACOT2 (101139031), ACOT4 (101139653).
* Palmitoyl-CoA => Hexadecanoic acid. Palmitoyl-CoA + H2O <=> CoA + Hexadecanoic acid (R01274, EC 3.1.2.2). Catalysed by acyl-coenzyme A thioesterase 1/2/4: ACOT2, ACOT4; acyl-coenzyme A thioesterase 7: ACOT7 (101126562), 101140727.
* Palmitoyl-CoA => 3-Oxostearoyl-CoA + CO2 + CoA. Malonyl-CoA + Palmitoyl-CoA <=> 3-Oxostearoyl-CoA + CoA + CO2 (R07758, EC 2.3.1.199). Catalysed by elongation of very long chain fatty acids protein 6: ELOVL6 (101151646).
* 3-Oxostearoyl-CoA + NADPH + H+ => NADP+ + 3-Hydroxyoctadecanoyl-CoA. 3-Oxostearoyl-CoA + NADPH + H+ <=> 3-Hydroxyoctadecanoyl-CoA + NADP+ (R07759, EC 1.1.1.330). Catalysed by 17beta-estradiol 17-dehydrogenase / very-long-chain 3-oxoacyl-CoA reductase: HSD17B12 (101126579).
* 3-Hydroxyoctadecanoyl-CoA => (2E)-Octadecenoyl-CoA. 3-Hydroxyoctadecanoyl-CoA <=> (2E)-Octadecenoyl-CoA + H2O (R07760, EC 4.2.1.134). Catalysed by very-long-chain (3R)-3-hydroxyacyl-CoA dehydratase: HACD2 (101151156), HACD1 (109028458), HACD4 (101136535), HACD3 (101127709).
* NADPH + H+ + (2E)-Octadecenoyl-CoA => Stearoyl-CoA. (2E)-Octadecenoyl-CoA + NADPH + H+ <=> Stearoyl-CoA + NADP+ (R07761, EC 1.3.1.93). Catalysed by very-long-chain enoyl-CoA reductase: TECR (109025468).
* Stearoyl-CoA => Oleoyl-CoA. Stearoyl-CoA + 2 Ferrocytochrome b5 + Oxygen + 2 H+ <=> Oleoyl-CoA + 2 Ferricytochrome b5 + 2 H2O (R02222, EC 1.14.19.1). Catalysed by stearoyl-CoA desaturase (Delta-9 desaturase): SCD (101138141), SCD5 (101145053).
* Oleoyl-CoA => (9Z)-Octadecenoic acid. Oleoyl-CoA + H2O <=> CoA + (9Z)-Octadecenoic acid (R08176, EC 3.1.2.2). Catalysed by acyl-coenzyme A thioesterase 1/2/4: ACOT2, ACOT4; acyl-coenzyme A thioesterase 7: ACOT7, 101140727.
* Linoleoyl-CoA => gamma-Linolenoyl-CoA. Linoleoyl-CoA + 2 Ferrocytochrome b5 + Oxygen + 2 H+ <=> gamma-Linolenoyl-CoA + 2 Ferricytochrome b5 + 2 H2O (R03814, EC 1.14.19.3). Catalysed by acyl-CoA 6-desaturase (Delta-6 desaturase): FADS2 (109024898).
* gamma-Linolenoyl-CoA => (6Z,9Z,12Z)-Octadecatrienoic acid. gamma-Linolenoyl-CoA + H2O <=> CoA + (6Z,9Z,12Z)-Octadecatrienoic acid (R08181, EC 3.1.2.2). Catalysed by acyl-coenzyme A thioesterase 1/2/4: ACOT2, ACOT4; acyl-coenzyme A thioesterase 7: ACOT7, 101140727.
* Linoleoyl-CoA => Linoleate. Linoleoyl-CoA + H2O <=> CoA + Linoleate (R08177, EC 3.1.2.2). Catalysed by acyl-coenzyme A thioesterase 1/2/4: ACOT2, ACOT4; acyl-coenzyme A thioesterase 7: ACOT7, 101140727.
* (9Z,12Z,15Z)-Octadecatrienoyl-CoA => (6Z,9Z,12Z,15Z)-Octadecatetraenoyl-CoA. (9Z,12Z,15Z)-Octadecatrienoyl-CoA + 2 Ferrocytochrome b5 + Oxygen + 2 H+ <=> (6Z,9Z,12Z,15Z)-Octadecatetraenoyl-CoA + 2 Ferricytochrome b5 + 2 H2O (R07933, EC 1.14.19.3). Catalysed by acyl-CoA 6-desaturase (Delta-6 desaturase): FADS2.
* (9Z,12Z,15Z)-Octadecatrienoyl-CoA => (9Z,12Z,15Z)-Octadecatrienoic acid. (9Z,12Z,15Z)-Octadecatrienoyl-CoA + H2O <=> CoA + (9Z,12Z,15Z)-Octadecatrienoic acid (R08178, EC 3.1.2.2). Catalysed by acyl-coenzyme A thioesterase 1/2/4: ACOT2, ACOT4; acyl-coenzyme A thioesterase 7: ACOT7, 101140727.
* Oleoyl-CoA => (6Z,9Z)-Octadecadienoyl-CoA. Oleoyl-CoA + 2 Ferrocytochrome b5 + Oxygen + 2 H+ <=> (6Z,9Z)-Octadecadienoyl-CoA + 2 Ferricytochrome b5 + 2 H2O (R12167, EC 1.14.19.3). Catalysed by acyl-CoA 6-desaturase (Delta-6 desaturase): FADS2.
* Stearoyl-CoA => Octadecanoic acid. Stearoyl-CoA + H2O <=> CoA + Octadecanoic acid (R08174, EC 3.1.2.2). Catalysed by acyl-coenzyme A thioesterase 1/2/4: ACOT2, ACOT4; acyl-coenzyme A thioesterase 7: ACOT7, 101140727.
* Eicosanoyl-CoA => Icosanoic acid. Eicosanoyl-CoA + H2O <=> CoA + Icosanoic acid (R08175, EC 3.1.2.2). Catalysed by acyl-coenzyme A thioesterase 1/2/4: ACOT2, ACOT4.
* (9Z,12Z,15Z,18Z,21Z)-Tetracosapentaenoyl-CoA => (6Z,9Z,12Z,15Z,18Z,21Z)-Tetracosahexaenoyl-CoA. (9Z,12Z,15Z,18Z,21Z)-Tetracosapentaenoyl-CoA + 2 Ferrocytochrome b5 + Oxygen + 2 H+ <=> (6Z,9Z,12Z,15Z,18Z,21Z)-Tetracosahexaenoyl-CoA + 2 Ferricytochrome b5 + 2 H2O (R11110, EC 1.14.19.3). Catalysed by acyl-CoA 6-desaturase (Delta-6 desaturase): FADS2.
* (9Z,12Z,15Z,18Z)-Tetracosatetraenoyl-CoA => (6Z,9Z,12Z,15Z,18Z)-Tetracosapentaenoyl-CoA. (9Z,12Z,15Z,18Z)-Tetracosatetraenoyl-CoA + 2 Ferrocytochrome b5 + Oxygen + 2 H+ <=> (6Z,9Z,12Z,15Z,18Z)-Tetracosapentaenoyl-CoA + 2 Ferricytochrome b5 + 2 H2O (R11111, EC 1.14.19.3). Catalysed by acyl-CoA 6-desaturase (Delta-6 desaturase): FADS2.
* Icosenoyl-CoA => (8Z,11Z)-Icosadienoyl-CoA. Icosenoyl-CoA + 2 Ferrocytochrome b5 + Oxygen + 2 H+ <=> (8Z,11Z)-Icosadienoyl-CoA + 2 Ferricytochrome b5 + 2 H2O (R12168, EC 1.14.19.3). Catalysed by acyl-CoA 6-desaturase (Delta-6 desaturase): FADS2.
* (8Z,11Z)-Icosadienoyl-CoA => (5Z,8Z,11Z)-Icosatrienoyl-CoA. (8Z,11Z)-Icosadienoyl-CoA + 2 Ferrocytochrome b5 + Oxygen + 2 H+ <=> (5Z,8Z,11Z)-Icosatrienoyl-CoA + 2 Ferricytochrome b5 + 2 H2O (R12169, EC 1.14.19.44). Catalysed by acyl-CoA (8-3)-desaturase (Delta-5 desaturase): FADS1 (101136185).
* (11Z,14Z,17Z)-Icosatrienoyl-CoA => (8Z,11Z,14Z,17Z)-Icosatetraenoyl-CoA. (11Z,14Z,17Z)-Icosatrienoyl-CoA + 2 Ferrocytochrome b5 + Oxygen + 2 H+ <=> (8Z,11Z,14Z,17Z)-Icosatetraenoyl-CoA + 2 Ferricytochrome b5 + 2 H2O (R12170, EC 1.14.19.3). Catalysed by acyl-CoA 6-desaturase (Delta-6 desaturase): FADS2.
* (8Z,11Z,14Z,17Z)-Icosatetraenoyl-CoA => (5Z,8Z,11Z,14Z,17Z)-Icosapentaenoyl-CoA. (8Z,11Z,14Z,17Z)-Icosatetraenoyl-CoA + 2 Ferrocytochrome b5 + Oxygen + 2 H+ <=> (5Z,8Z,11Z,14Z,17Z)-Icosapentaenoyl-CoA + 2 Ferricytochrome b5 + 2 H2O (R11060, EC 1.14.19.44). Catalysed by acyl-CoA (8-3)-desaturase (Delta-5 desaturase): FADS1.
* (5Z,8Z,11Z,14Z,17Z)-Icosapentaenoyl-CoA => (5Z,8Z,11Z,14Z,17Z)-Icosapentaenoic acid. (5Z,8Z,11Z,14Z,17Z)-Icosapentaenoyl-CoA + H2O <=> CoA + (5Z,8Z,11Z,14Z,17Z)-Icosapentaenoic acid (R08179, EC 3.1.2.2). Catalysed by acyl-coenzyme A thioesterase 1/2/4: ACOT2, ACOT4.
* (11Z,14Z)-Icosadienoyl-CoA => 8,11,14-Eicosatrienoyl-CoA. (11Z,14Z)-Icosadienoyl-CoA + 2 Ferrocytochrome b5 + Oxygen + 2 H+ <=> 8,11,14-Eicosatrienoyl-CoA + 2 Ferricytochrome b5 + 2 H2O (R12171, EC 1.14.19.3). Catalysed by acyl-CoA 6-desaturase (Delta-6 desaturase): FADS2.
* 8,11,14-Eicosatrienoyl-CoA => Dihomo-gamma-linolenate. 8,11,14-Eicosatrienoyl-CoA + H2O <=> CoA + Dihomo-gamma-linolenate (R08182, EC 3.1.2.2). Catalysed by acyl-coenzyme A thioesterase 1/2/4: ACOT2, ACOT4.
* 8,11,14-Eicosatrienoyl-CoA => Arachidonyl-CoA. 8,11,14-Eicosatrienoyl-CoA + 2 Ferrocytochrome b5 + Oxygen + 2 H+ <=> Arachidonyl-CoA + 2 Ferricytochrome b5 + 2 H2O (R11059, EC 1.14.19.44). Catalysed by acyl-CoA (8-3)-desaturase (Delta-5 desaturase): FADS1.
* Arachidonyl-CoA => Arachidonate. Arachidonyl-CoA + H2O <=> CoA + Arachidonate (R08183, EC 3.1.2.2). Catalysed by acyl-coenzyme A thioesterase 1/2/4: ACOT2, ACOT4.
* Palmitoyl-CoA => Sapienoyl-CoA. Palmitoyl-CoA + 2 Ferrocytochrome b5 + Oxygen + 2 H+ <=> Sapienoyl-CoA + 2 Ferricytochrome b5 + 2 H2O (R12172, EC 1.14.19.3). Catalysed by acyl-CoA 6-desaturase (Delta-6 desaturase): FADS2.
* Palmitoyl-CoA => Palmitoleoyl-CoA. Palmitoyl-CoA + 2 Ferrocytochrome b5 + Oxygen + 2 H+ <=> Palmitoleoyl-CoA + 2 Ferricytochrome b5 + 2 H2O (R12173, EC 1.14.19.1). Catalysed by stearoyl-CoA desaturase (Delta-9 desaturase): SCD, SCD5.

## Other genes on the map
* ELOVL1 (101152434): elongation of very long chain fatty acids protein 1 [K10247; EC 2.3.1.199]
* ELOVL2 (101140898): elongation of very long chain fatty acids protein 2 [K10205; EC 2.3.1.199]
* ELOVL3 (101130310): elongation of very long chain fatty acids protein 3 [K10248; EC 2.3.1.199]
* ELOVL4 (101129175): elongation of very long chain fatty acids protein 4 [K10249; EC 2.3.1.199]
* ELOVL5 (101124844): elongation of very long chain fatty acids protein 5 isoform X1 [K10244; EC 2.3.1.199]
* ELOVL7 (101154080): elongation of very long chain fatty acids protein 7 isoform X1 [K10250; EC 2.3.1.199]
* BAAT (101140183): bile acid-CoA:amino acid N-acyltransferase [K00659; EC 2.3.1.65, 3.1.2.27, 3.1.2.2]

## Compounds on the reference map, across all species
Palmitoyl-CoA; Arachidonate; Hexadecanoic acid; Stearoyl-CoA; Oleoyl-CoA; (9Z)-Octadecenoic acid; Oleoyl-[acyl-carrier protein]; Octadecanoic acid; Linoleate; Eicosanoyl-CoA; Linoleoyl-CoA; Arachidonyl-CoA; gamma-Linolenoyl-CoA; Dihomo-gamma-linolenate; 8,11,14-Eicosatrienoyl-CoA; Octadecanoyl-[acyl-carrier protein]; Hexadecanoyl-[acp]; Icosanoic acid; (6Z,9Z,12Z)-Octadecatrienoic acid; (9Z,12Z,15Z)-Octadecatrienoic acid; (5Z,8Z,11Z,14Z,17Z)-Icosapentaenoic acid; (4Z,7Z,10Z,13Z,16Z,19Z)-Docosahexaenoic acid; Docosanoic acid; Erucic acid; Tetracosanoic acid; (15Z)-Tetracosenoic acid; Linoleoyl-[acyl-carrier protein]; alpha-Linolenoyl-ACP; (9Z,12Z,15Z)-Octadecatrienoyl-CoA; (6Z,9Z,12Z,15Z)-Octadecatetraenoyl-CoA; (8Z,11Z,14Z,17Z)-Icosatetraenoyl-CoA; (5Z,8Z,11Z,14Z,17Z)-Icosapentaenoyl-CoA; (7Z,10Z,13Z,16Z,19Z)-Docosapentaenoyl-CoA; (9Z,12Z,15Z,18Z,21Z)-Tetracosapentaenoyl-CoA; (6Z,9Z,12Z,15Z,18Z,21Z)-Tetracosahexaenoyl-CoA; (4Z,7Z,10Z,13Z,16Z,19Z)-Docosahexaenoyl-CoA; (7Z,10Z,13Z,16Z)-Docosatetraenoyl-CoA; (9Z,12Z,15Z,18Z)-Tetracosatetraenoyl-CoA; (6Z,9Z,12Z,15Z,18Z)-Tetracosapentaenoyl-CoA; (4Z,7Z,10Z,13Z,16Z)-Docosapentaenoyl-CoA; (11Z,14Z,17Z)-Icosatrienoyl-CoA; (11Z,14Z)-Icosadienoyl-CoA; (7Z,10Z,13Z,16Z,19Z)-Docosapentaenoic acid; Icosatrienoic acid; Icosadienoic acid; Icosenoic acid; Adrenic acid; Docosanoyl-CoA; Tetracosanoyl-CoA; Icosenoyl-CoA; Docosenoyl-CoA; Tetracosenoyl-CoA; (13Z,16Z)-Docosadienoic acid; (13Z,16Z)-Docosadienoyl-CoA; Ximenoyl-CoA; Palmitoleoyl-CoA; Cerotoyl-CoA; Montanoyl-CoA; (6Z,9Z)-Octadecadienoyl-CoA; (8Z,11Z)-Icosadienoyl-CoA; (5Z,8Z,11Z)-Icosatrienoyl-CoA; (7Z,10Z,13Z)-Docosatrienoyl-CoA; Sapienoyl-CoA; cis-Vaccenoyl-CoA; Paullinoyl-CoA; (11Z,14Z,17Z,20Z,23Z)-Hexacosapentaenoyl-CoA; (13Z,16Z,19Z,22Z,25Z)-Octacosapentaenoyl-CoA; (8Z,11Z,14Z,17Z,20Z,23Z)-Hexacosahexaenoyl-CoA; (10Z,13Z,16Z,19Z,22Z,25Z)-Octacosahexaenoyl-CoA; (11Z,14Z,17Z,20Z)-Hexacosatetraenoyl-CoA; (13Z,16Z,19Z,22Z)-Octacosatetraenoyl-CoA; (8Z,11Z,14Z,17Z,20Z)-Hexacosapentaenoyl-CoA; (10Z,13Z,16Z,19Z,22Z)-Octacosapentaenoyl-CoA; (6Z,9Z)-Hexadecadienoyl-CoA

## Modules complete in this genome
* Fatty acid elongation in endoplasmic reticulum (M00415)
* beta-Oxidation, peroxisome, VLCFA (M00861)
